Organism: Zea mays
Source: MapMan bin assignment (MapMan store resource 537)

Genes assigned to this bin (12):
LOC100273781 LOC100193447 LOC100191862 LOC100279339 LOC109942298 Zm00001d026399 LOC103636518 LOC100284854 LOC103631551 LOC103634175 LOC100272553 LOC103630226

MapMan bin: Carbohydrate metabolism > nucleotide sugar biosynthesis > UDP-D-xylose biosynthesis > UDP-D-glucuronic acid decarboxylase
Identifier: 3.13.5.1
Parent bin: Carbohydrate metabolism > nucleotide sugar biosynthesis > UDP-D-xylose biosynthesis
